Organism: Triticum turgidum
Source: MapMan bin assignment (PLAZA 5.0)

Genes assigned to this bin (3):
- TRITD5Av1G198390
- TRITD5Av1G215500
- TRITD5Bv1G191870

MapMan bin: Protein biosynthesis > translation elongation > eEF2 mRNA-translocation factor activity > regulatory eEF2 diphthamide-modification > diphthamide biosynthesis chaperone (DPH3)
Identifier: 17.5.2.2.3
Parent bin: Protein biosynthesis > translation elongation > eEF2 mRNA-translocation factor activity > regulatory eEF2 diphthamide-modification
